# Butanoate metabolism - Radiobacillus deserti
KEGG pathway aqt00650
Organism: Radiobacillus deserti (Prokaryotes > Bacteria > Bacilli > Radiobacillus)
Projected from a reference pathway through KEGG orthologs, so not all of it need apply to this organism.
Class: Metabolism > Carbohydrate metabolism

[Reactions]
* Succinate <=> Fumarate. Quinone + Succinate <=> Hydroquinone + Fumarate (R02164, EC 1.3.5.1). Catalysed by succinate dehydrogenase flavoprotein subunit: sdhA (FN924_11760); succinate dehydrogenase iron-sulfur subunit: sdhB (FN924_11755); succinate dehydrogenase cytochrome b subunit: FN924_11765.
* Pyruvate => (S)-2-Acetolactate. (S)-2-Acetolactate + CO2 <=> 2 Pyruvate (R00226, EC 2.2.1.6). Catalysed by acetolactate synthase I/II/III large subunit: FN924_04310, ilvB (FN924_07335); acetolactate synthase I/III small subunit: ilvN (FN924_07330).
* Butanoic acid <=> Butanoylphosphate. ATP + Butanoic acid <=> ADP + Butanoylphosphate (R01688, EC 2.7.2.7). Catalysed by butyrate kinase: FN924_10320.
* (S)-3-Hydroxybutanoyl-CoA <=> Acetoacetyl-CoA. (S)-3-Hydroxybutanoyl-CoA + NAD+ <=> Acetoacetyl-CoA + NADH + H+ (R01975, EC 1.1.1.35). Catalysed by 3-hydroxyacyl-CoA dehydrogenase: FN924_18040; 3-hydroxyacyl-CoA dehydrogenase: FN924_18005.
* (R)-3-Hydroxybutanoyl-CoA <=> Crotonoyl-CoA. (R)-3-Hydroxybutanoyl-CoA <=> Crotonoyl-CoA + H2O (R03027, EC 4.2.1.55). Catalysed by 3-hydroxybutyryl-CoA dehydratase: FN924_11945.
